One subsystem of 1977869.3 (emmamglass/ProbioticsAndWomensHealth), a genome-scale metabolic model of Vagococcus vulneris: 14 reactions and 20 genes.
The model file names no subsystems; reactions are grouped by the subsystem or pathway that their identifiers have in BiGG, VMH, KEGG or MetaCyc, so a group may be only a fragment of its pathway.
Identifiers like rbar:AWN76_000305 are KEGG genes, often of other species, which seem to stand in for this genome's matching genes.

reaction | equation | compartment | EC | gene rule | PMID
chitobiose N-acetylglucosaminohydrolase | Chitobiose + H2O <=> 2 N-Acetyl-beta-D-glucosamine | cytosol | 3.2.1.52 | rbar:AWN76_000305 or aaxa:NCTC10138_00181 or abra:BN85314460 or vcp:H9L18_04870 | -
Protein-N(pai)-phosphohistidine:sugar N(pai)-phosphotransferase | N-Acetylmuramate + Protein N-pros-phosphohistidine <=> Protein histidine + 2-acetamido-3-O-[(1R)-1-carboxylatoethyl]-2-deoxy-6-O-phosphonato-beta-D-glucopyranose | cytosol | 2.7.1.69 | vpi:BW732_02585 or eav:EH197_13605 | -
N-Acetylmuramate 6-Phosphate Hydro-Lyase (N-Acetyl-D-Glucosamine 6-Phosphate Forming) | 2-acetamido-3-O-[(1R)-1-carboxylatoethyl]-2-deoxy-6-O-phosphonato-beta-D-glucopyranose + H2O <=> D-Lactate + N-Acetyl-D-glucosamine 6-phosphate | cytosol | 4.2.1.126 | vpi:BW732_08410 | -
N-Acetyl-D-glucosamine-6-phosphate amidohydrolase | N-Acetyl-D-glucosamine 6-phosphate + H2O <=> Acetate + D-Glucosamine phosphate | cytosol | 3.5.1.25 | vpi:BW732_03725 | -
D-Glucosamine-6-Phosphate Aminohydrolase (Ketol Isomerizing) | H2O + D-Glucosamine phosphate <=> NH3 + 6-O-phosphonato-beta-D-fructofuranose | cytosol | 3.5.99.6 | vpi:BW732_02225 or lack:FLP15_01355 | -
Phosphoglucosamine Mutase | D-Glucosamine phosphate <=> D-Glucosamine1-phosphate | cytosol | 5.4.2.10 | vpi:BW732_02295 | -
Glucosamine-1-Phosphate N-Acetyltransferase | D-Glucosamine1-phosphate + Acetyl-CoA => CoA + H+ + N-Acetyl-D-glucosamine1-phosphate | cytosol | 2.3.1.157 | vpi:BW732_04240 | -
Udp-N-Acetylglucosamine Diphosphorylase | N-Acetyl-D-glucosamine1-phosphate + UTP <=> PPi + UDP-N-acetylglucosamine | cytosol | 2.7.7.23 | vpi:BW732_04240 | -
Phosphoenolpyruvate:Udp-N-Acetyl-D-Glucosamine 1-Carboxyvinyl-Transferase | UDP-N-acetylglucosamine + Phosphoenolpyruvate => UDP-N-acetylglucosamine enolpyruvate + Phosphate | cytosol | 2.5.1.7 | vpi:BW732_09035 or vpi:BW732_03065 | -
UDP-N-acetylmuramate:NADP+ oxidoreductase | NADP + UDP-MurNAc <=> NADPH + H+ + UDP-N-acetylglucosamine enolpyruvate | cytosol | 1.1.1.158, 1.3.1.98 | vpi:BW732_04890 | -
UDP-N-acetylmuramate:NADP+ oxidoreductase | UDP-MurNAc + NAD <=> NADH + H+ + UDP-N-acetylglucosamine enolpyruvate | cytosol | 1.1.1.158, 1.3.1.98 | vpi:BW732_04890 | -
UDP-N-acetyl-D-glucosamine 2-epimerase | UDP-N-acetylglucosamine <=> UDP-N-acetyl-D-mannosamine | cytosol | 5.1.3.14 | vpi:BW732_01910 | -
N-Acetyl-D-glucosamine 6-phosphate 2-epimerase | N-Acetyl-D-glucosamine 6-phosphate <=> N-Acetylmannosamine 6-phosphate | cytosol | 5.1.3.9 | fpa:FPR_16200 or vpi:BW732_03885 | -
Udp-4-Deoxy-4-Formamido-L-Arabinose:Undecaprenyl-Phosphate 4-Deoxy-4-Formamido-L-Arabinosyltransferase | UDP-L-Ara4FN + H+ + Undecaprenylphosphate <=> Undecaprenyl phosphate alpha-L-Ara4FN + UDP | cytosol | 2.4.2.-, 2.7.8.30 | nim:W01_07660 or dao:Desac_2864 | -

Genes: vpi:BW732_03725, vpi:BW732_08410, vpi:BW732_02225, lack:FLP15_01355, rbar:AWN76_000305, aaxa:NCTC10138_00181, abra:BN85314460, vcp:H9L18_04870, vpi:BW732_09035, vpi:BW732_03065, vpi:BW732_04240, fpa:FPR_16200, vpi:BW732_03885, vpi:BW732_02585, eav:EH197_13605, vpi:BW732_02295, nim:W01_07660, dao:Desac_2864, vpi:BW732_04890, vpi:BW732_01910

Subsystem: Amino sugar and nucleotide sugar metabolism